One subsystem of EMBL GEMs Rhodobacter vinaykumarii DSM 18714, a genome-scale metabolic model of Rhodobacter vinaykumarii DSM 18714: 3 reactions and 3 genes.
The model file names no subsystems; reactions are grouped by the subsystem or pathway that their identifiers have in BiGG, VMH, KEGG or MetaCyc, so a group may be only a fragment of its pathway.

1. Arginase, EC 3.5.3.1
   L-Arginine + H2O → Urea + L Ornithine  (cytosol)
   Genes: WP_076367314.1

2. Ornithine carbamoyltransferase, EC 2.1.3.3
   Carbamoyl phosphate + L Ornithine ⇌ L-Citrulline + H+ + Phosphate  (cytosol)
   Genes: WP_076364209.1

3. Histidinol phosphate transaminase, EC 2.6.1.9
   L-Glutamate + 3-(Imidazol-4-yl)-2-oxopropyl phosphate → 2-Oxoglutarate + H+ + L-Histidinol phosphate  (cytosol)
   Genes: WP_076366324.1

Genes: WP_076367314.1, WP_076366324.1, WP_076364209.1

Subsystem: Amino acids and related molecules